purine nucleotides degradation I (plants)

Organism: Quercus suber
Source: CorkoakCyc enzyme list, placed on PMN pathways by enzyme name (computationally predicted pathway/genome database)

Identifier: PWY-5044
Synonyms: purine nucleotide catabolism (aerobic)
Pathway class: Purine Nucleotide Degradation
Sub-pathways: superpathway of guanosine nucleotides degradation (plants); adenosine nucleotides degradation I
Linked pathways: urate -> urate conversion to allantoin I
Evidence in the reference record: curator inference

Summary (from the reference record of this pathway):
In most plants, purine nucleotides are completely degraded to CO2 and ammonia via the ureides (S)-(+)-allantoin and allantoate. This degradation proceeds via the intermediates xanthine and urate. The initial step of AMP degradation is the conversion of AMP to IMP, which is converted to xanthine in two alternative routes, via xanthosine or hypoxanthine. The initial step of GMP degradation is the conversion of GMP to guanosine, which is also degraded to xanthine in two ways, via guanine or xanthosine. Studies in tea leaves and cultured Catharanthus roseus cells showed that guanosine deaminase activity was much higher than that of guanine deaminase. It indicates the degradation pathway of GMP via xanthosine is likely to be the major route. Xanthine is then converted to urate by xanthine dehydrogenase [PMID 14726515]. The product of this pathway, urate, is converted to to (S)-(+)-allantoin as described in urate degradation to allantoin I. The plant pathway is very similar to that found in mammals. However, mammals do not have the enzyme guanosine deaminase (EC 3.5.4.15) [PMID 14725335] (see purine nucleotides degradation II (aerobic)).

Reactions in order:
[guanosine nucleotides degradation II]
1. GMP + H2O => guanosine + phosphate (EC 3.1.3.5; RXN-7609)
   no enzyme is linked to this step in the database
2. guanosine + H2O => D-ribofuranose + guanine (EC 3.2.2.1; RXN0-366)
   no enzyme is linked to this step in the database
3. H+ + H2O + guanine => xanthine + ammonium (EC 3.5.4.3; GUANINE-DEAMINASE-RXN)
   enzyme: guanine deaminase, encoded by LOC112022104, LOC112026728, LOC112029092, LOC111996666, LOC112015913
4. xanthine + NAD+ + H2O <=> urate + NADH + H+ (EC 1.17.1.4; RXN0-901)
   enzyme: xanthine:NAD+ oxidoreductase, encoded by LOC112010557, LOC112035226, LOC112000762
[guanosine nucleotides degradation I]
5. H+ + H2O + guanosine => ammonium + xanthosine (EC 3.5.4.15; GUANOSINE-DEAMINASE-RXN)
   no enzyme is linked to this step in the database
   follows step 1
6. xanthosine + H2O => D-ribofuranose + xanthine (EC 3.2.2.1; RXN0-363)
   no enzyme is linked to this step in the database
[adenosine nucleotides degradation I]
7. H+ + AMP + H2O => IMP + ammonium (EC 3.5.4.17, 3.5.4.6; AMP-DEAMINASE-RXN)
   enzyme: AMP deaminase, encoded by LOC112005486, LOC112021822, LOC112024232, LOC112009475, LOC111995820, LOC112031277
8. IMP + H2O + NAD+ <=> XMP + NADH + H+ (EC 1.1.1.205; IMP-DEHYDROG-RXN)
   enzyme: inosine 5'-monophosphate dehydrogenase, encoded by LOC112002412, LOC112005190, LOC111999830, LOC112038462
9. XMP + H2O => xanthosine + phosphate (EC 3.1.3.5; XMPXAN-RXN)
   no enzyme is linked to this step in the database
10. IMP + H2O => inosine + phosphate (EC 3.1.3.99, 3.1.3.5; RXN-7607)
   enzyme: inosine-5'-phosphate phosphohydrolase, encoded by LOC111990697, LOC112019689
   follows step 7
11. inosine + H2O => D-ribofuranose + hypoxanthine (EC 3.2.2.2; INOSINE-NUCLEOSIDASE-RXN)
   enzyme: inosine nucleosidase, encoded by LOC112021184, LOC111993602, LOC111983847, LOC112011021, LOC111984559, LOC111984586, LOC111998117, LOC112014227, LOC112014230
12. hypoxanthine + NAD+ + H2O => xanthine + NADH + H+ (EC 1.17.1.4; RXN-7682)
   enzyme: hypoxanthine hydroxylase, encoded by LOC112010557

Genes (29): LOC112022104, LOC112026728, LOC112029092, LOC111996666, LOC112015913, LOC112010557, LOC112035226, LOC112000762, LOC112005486, LOC112021822, LOC112024232, LOC112009475, LOC111995820, LOC112031277, LOC112002412, LOC112005190, LOC111999830, LOC112038462, LOC111990697, LOC112019689, LOC112021184, LOC111993602, LOC111983847, LOC112011021, LOC111984559, LOC111984586, LOC111998117, LOC112014227, LOC112014230
